MapMan bin: RNA processing > RNA modification > mRNA polyadenylation > Cleavage Factor II (CF-IIm) complex
Species: Lotus japonicus
Database: MapMan bin assignment (MapMan store resource 543)
Identifier: 16.2.2.5
Parent bin: RNA processing > RNA modification > mRNA polyadenylation
Child terms with annotated genes: RNA processing > RNA modification > mRNA polyadenylation > Cleavage Factor II (CF-IIm) complex > component Pcf11 (3)

RNA processing > RNA modification > mRNA polyadenylation > Cleavage Factor II (CF-IIm) complex > component Pcf11 (3):
- lotjagi1g1v0679800
- lotjagi2g1v0457600
- lotjagi5g1v0091600
